superpathway of tetracycline and oxytetracycline biosynthesis in Penicillium carneum
Subsystem of Pcarneum (Penicillium-GEMs), a genome-scale metabolic model of Penicillium carneum. It holds 3 reactions and 1 gene.
The model file names no subsystems; reactions are grouped by the subsystem or pathway that their identifiers have in BiGG, VMH, KEGG or MetaCyc, so a group may be only a fragment of its pathway.

1. no name ENZRXN-25029
   NADPH + H+ + 4-hydroxy-6-methylpretetramide + oxygen -> H2O + 4-dedimethylamino-4-oxo-anhydrotetracycline + NADP+  (CCO-CYTOSOL)
   Genes: PcarLCP05634S0113-5g03071

2. no name ENZRXN-25033
   H+ + NADPH + anhydrotetracycline + oxygen -> H2O + 12-dehydrotetracycline + NADP+  (CCO-CYTOSOL)
   Genes: PcarLCP05634S0113-5g03071

3. no name ENZRXN-25036
   oxygen + 12-dehydrotetracycline + H+ + NADPH -> NADP+ + 5a,11a-dehydrooxytetracycline + H2O  (CCO-CYTOSOL)
   Genes: PcarLCP05634S0113-5g03071